FMN biosynthesis in Aspergillus uvarum CBS 121591

Class: Cofactor biosynthesis. Proteins placed by automatic annotation (unreviewed entries).

Sub-pathway: FMN from riboflavin (ATP route)
Step 1 of 1: riboflavin kinase (EC 2.7.1.26). Genes: BO82DRAFT_351714 (A0A319E1B5)
  riboflavin + ATP = FMN + ADP + H(+) [RHEA:14357]
